Amino acid metabolism > biosynthesis > aspartate family > aspartate-derived amino acids > lysine > LL-diaminopimelate aminotransferase
Setaria viridis, MapMan bin assignment (PLAZA 5.0)

Identifier: 4.1.2.2.3.3
Parent bin: Amino acid metabolism > biosynthesis > aspartate family > aspartate-derived amino acids > lysine

Genes assigned to this bin (2):
- LOC117838073 (probable LL-diaminopimelate aminotransferase, chloroplastic)
- LOC117846069 (probable LL-diaminopimelate aminotransferase, chloroplastic)
